# Photosynthesis > carbon dioxide-bicarbonate interconversion

Organism: Medicago truncatula
Source: MapMan bin assignment (PLAZA 5.0)

Photosynthesis > carbon dioxide-bicarbonate interconversion > alpha-type carbonic anhydrase (9):
Medtr0219s0130, Medtr1g059900, Medtr7g102960, Medtr1g062860, Medtr0219s0070, Medtr1g059940, Medtr1g062880, Medtr7g090950, Medtr1g059960

Photosynthesis > carbon dioxide-bicarbonate interconversion > beta-type carbonic anhydrase (8):
Medtr2g009500, Medtr3g077910, Medtr3g077930, Medtr3g077940, Medtr5g034250, Medtr5g066060, Medtr6g006990, Medtr8g064630

Identifier: 1.5
Parent bin: Photosynthesis
Child terms with annotated genes: Photosynthesis > carbon dioxide-bicarbonate interconversion > alpha-type carbonic anhydrase (9); Photosynthesis > carbon dioxide-bicarbonate interconversion > beta-type carbonic anhydrase (8)
